Vitamin B6-dependent and responsive disorders
Sus scrofa pathway, WikiPathways WP4228
This pathway was inferred from Homo sapiens pathway WP4228.gpml (WP4228_r128520) with a 93.0% conversion rate.
Classified as: hypophosphatasia; proline metabolic pathway; childhood hypophosphatasia; hypophosphatasia pathway; vitamin B6 metabolic pathway; pyridoxine-dependent epilepsy; infantile hypophosphatasia; epilepsy; hyperprolinemia type II pathway; lysine degradation pathway; hyperprolinemia type 2; early-onset vitamin B6-dependent epilepsy; disease pathway; pyridoxamine 5'-phosphate oxidase deficiency; neural cell

Vitamin B6 is absorbed in different vitamers, which undergo several (de)phosphorylation steps, to be able to pas the blood-brain barrier. Within the brain, PLP (pyridoxal-P) is the only active cofactor for intracellular enzyme reactions. PLP catalyses over 100 reactions, mainly related to amino acids and neurotransmitter metabolism. Bold lines in the pathway diagram show how the major source of PLP is divided in the body.
A number of genetic defects have been identified as the underlying cause of vitamin B6 dependent epilepsies, particularly occurring in the neonatal life stage, which could lead to irreversible brain damage or death. 
The disorders related to this pathway can be divided in two categories: reduced production/availability of PLP or inactivation of PLP by formation of Knoevenagel products.
Specific biomarkers from urine, plasma or cerebrospinal fluid (CSF) exist to distinguish the disorders.
Oral treatment with PL or PLP is available, as well as intrauterine treatment with vitamin B6 for mothers in the early stages of pregnancy.

This pathway was inspired by Ed. 5 Chapter 34 of the book of Blau (ISBN 9783030677268) (ed.4 Chapter 11).

How the pathway is wired:
- Vitamin B6 is converted to Pyridoxal-P
- Vitamin B6 is converted to Pyridoxamine-p
- Vitamin B6 is converted to Pyridoxine-glucoside
- Pyridoxal-P modifies pyridoxal (catalysed by IP (LOC100522404); dephosphorylation)
- pyridoxal modifies Pyridoxal-P (catalysed by PDXK; rephoshorylation)
- Pyridoxal-P is converted to PLP (TNSAP)
- PLP inhibits PNPO (Feedback inhibitions)
- PLP leads to Blood
- PLP leads to Blood-brain barrier (catalysed by ALPL; linked disease: Congential hypophosphatasia; Transport possible due to hydrolysis; hydrolysis)
- Blood leads to Cell membrane
- Cell membrane leads to Pyridoxal
- Pyridoxal modifies PLP (catalysed by PDXK; Rhea 10225; Rephosphorylation)
- PLP inhibits PNPO (Feedback inhibition)
- PLP binds PLPBP (linked disease: PLP-binding protein deficiency)
- Blood-brain barrier leads to Pyridoxal (Transport possible due to hydrolysis; hydrolysis)
- Pyridoxamine-p modifies Pyridoxamine (catalysed by IP (LOC100522404); dephosphorylation)
- Pyridoxamine modifies Pyridoxamine-p (catalysed by PDXK; rephosphorylation)
- Pyridoxamine-p is converted to PLP (catalysed by PNPO; linked disease: PNPO deficiency)
- Pyridoxamine-p leads to Pyridoxamine (dashed line)
- Pyridoxamine modifies Pyridoxamine-p (catalysed by PDXK; Phosphate kinase)
- Pyridoxamine-p is converted to PLP (catalysed by PNPO; linked disease: PNPO deficiency; Rhea 25105; Oxidation)
- Pyridoxine-glucoside is converted to Pyridoxine
- Pyridoxine modifies Pyridoxine-P (catalysed by PDXK; Rephosphorylation)
- Pyridoxine-P is converted to PLP (catalysed by PNPO; linked disease: PNPO deficiency)
- Pyridoxine-P leads to Pyridoxine (dashed line)
- Pyridoxine modifies Pyridoxine-P (catalysed by PDXK; Phosphate kinase)
- Pyridoxine-P is converted to PLP (catalysed by PNPO; linked disease: PNPO deficiency; Rhea 25109; Oxidation)
- L-lysine is converted to 2-keto 6-aminocaproic acid
- L-lysine is converted to Saccharopine
- 2-keto 6-aminocaproic acid is converted to Piperideine-2-carboxylate
- Piperideine-2-carboxylate is converted to Pipecolic acid
- Pipecolic acid is converted to P6C
- P6C leads to Alpha aminoadipic semialdehyde
- P6C inhibits PLP (Knoevenagel condensation; Leads to cerebral PLP deficiency)
- Alpha aminoadipic semialdehyde leads to P6C
- Alpha aminoadipic semialdehyde is converted to alpha aminoadipic acid (catalysed by ALDH7A1; linked disease: Pyridoxine dependent epilepsy (PDE))
- Saccharopine leads to Alpha aminoadipic semialdehyde
- L-proline is converted to P5C
- P5C inhibits PLP (Knoevenagel condensation)
- P5C is converted to Glutamic semialdehyde (Sponteneous reaction)
- Glutamic semialdehyde is converted to P5C (Sponteneous reaction)
- Glutamic semialdehyde is converted to Glutamic acid (catalysed by P5C dehydrogenase; linked disease: Hyperprolinaemia type II; Rhea 30236; P5C dehydrogenase)
- ALPL binds PIGV (attachment to cellular membrane by anchor system)
- PIGV binds ALPL (attachment to cellular membrane by anchor system)

Members (7): PLPBP, PNPO, ALPL, LOC100522404, ALDH7A1, PIGV, PDXK

Compounds: 2-keto 6-aminocaproic acid (CHEBI:17534), L-lysine (CHEBI:18019), pyridoxal (CHEBI:17310), Pipecolic acid (CHEBI:30913), P5C (CHEBI:17388), PLP (CHEBI:18405), Pyridoxamine-p (CHEBI:18335), Pyridoxal-P (CHEBI:18405), Piperideine-2-carboxylate (CHEBI:16187), Vitamin B6 (CHEBI:27306), Pyridoxal (CHEBI:17310), Glutamic semialdehyde (CHEBI:58066), Saccharopine (CHEBI:16927), L-proline (CHEBI:17203), Pyridoxine-P (CHEBI:28803), Pyridoxamine (CHEBI:57761), Glutamic acid (CHEBI:29985), Alpha aminoadipic semialdehyde (PubChem-compound 207), alpha aminoadipic acid (CHEBI:37024), Pyridoxine (CHEBI:16709), Pyridoxine-glucoside (CHEBI:17382), P6C (CHEBI:16987)

Diagram labels: Vitamin B6 metabolism Fig. 34.1; Legend; Diet; Disease; Metabolite; Phosphorylated Metabolite; Absorption; Protein; Hepatic metabolism; Conversion; Modification; Catalysis; Connection to disease; TNSALP; (Brain) cell; Lysine degradation pathway Fig. 34.2; Catabolism of L-proline Fig. 34.3
Notes on components:
- PLPBP: "The pyridoxal 5'-phosphate-binding protein (PLPBP) is an evolutionarily conserved protein linked to pyridoxal 5'-phosphate-binding. Although mutations in PLPBP were shown to cause vitamin B6-dependent epilepsy, its cellular role and function remain elusive. " [PMID:31825581]
- PLPBP: Dimer [PMID:31825581]
- PNPO: pyridoxamine 5'-phosphate oxidase
- ALPL: Alkaline phosphatase
- IP (LOC100522404): Intestinal alkaline phosphatases
- P5C: delta1-pyrroline-5-carboxylate (P5C)
- PLP: Pyridoxal-5-Phosphate (=PLP)
- ALDH7A1: Aldehyde dehydrogenase 7 family, member A1, also known as ALDH7A1 or antiquitin
- Glutamic semialdehyde: Drawing in Chapter 11 Blau contains an error for this metabolite, one carbon is missing from the structure!
- Pyridoxine-glucoside: pyridoxine-5'-beta-D-glucoside aka PNG aka pyridoxine-glucoside
- P6C: piperideine-6-carboxylate
- PDXK: Phosphate kinase
- PDXK: Phosphate kinase, Pyridoxal kinase
Literature for components:
- PLPBP: PMID 31825581
References:
- Peter T Clayton (2006) B6-responsive disorders: a model of vitamin dependency J Inherit Metab Dis .. PMID 16763894
- Anja Fux et al. (2020) Biochemical and Proteomic Studies of Human Pyridoxal 5′-Phosphate-Binding Protein (PLPBP) ACS Chem Biol .. PMID 31825581
- Blau, N. et al. (2014) Physician's Guide to the Diagnosis, Treatment, and Follow-Up of Inherited Metabolic Diseases, Chapter 11 SBN 978-3-642-40337-8. ISBN 9783642403361